Fanconi anemia pathway - Enhydra lutris kenyoni (northern sea otter)
KEGG pathway elk03460
Organism: Enhydra lutris kenyoni (northern sea otter) (Eukaryotes > Animals > Mammals > Carnivora)
Genes are placed on KEGG's reference pathway by orthology. The organism may not use every step.
Class: Genetic Information Processing > Replication and repair

The Fanconi anemia pathway is required for the efficient repair of damaged DNA, especially interstrand cross-links (ICLs). DNA ICL is directly recognized by FANCM and associated proteins, that recruit the FA core complex. The FA core complex monoubiquitinates FANCD2 and FANCI. The monoubiquitinated FANCD2/FANCI becomes an active form and interacts with a series of DNA repair proteins and facilitates downstream repair pathways. Fanconi anemia is caused by mutations in one of at least 13 FA genes and is characterized by congenital growth abnormalities, bone marrow failure and cancer predisposition.

[Interactions and regulation (reference wiring, genes placed by orthology)]
- The complex of ATRIP + 111147364 [ATR] phosphorylates FANCA, FANCG and FANCI.
- The complex of 111143364 [USP1] + 111159164 [WDR48] inhibits FANCL.
- FAAP24 binds 111156227 [TELO2].
- 111156227 [TELO2] activates 111147364 [ATR].
- 111147364 [ATR] phosphorylates BRCA1.
- The complex of FANCG + FANCL + FAAP100 + FANCA + FANCB + 111151072 [UBE2T] + 111154631 [APITD1]/111160421 [STRA13] + FANCC + FAAP24 + 111155108 [HES1] + FANCE + FANCF ubiquitinates FANCI and FANCD2.
- FANCD2 activates BRCA2 and 111152570 [FAN1].
- BRCA2 activates 111159884 [RAD51].
- 111152570 [FAN1] activates the complex of 111159091 [MLH1] + 111145991 [PMS2].
- The complex of BLM + 111153577 [RMI1] + 111156225 [RMI2] + 111139250 [TOP3]/111142472 [TOP3] binds 111151679 [RFA1] group (111151679 [RFA1], 111143324 [RFA2], 111147185 [RPA3], 111159176 [RPA4]).
- BRIP1 binds the complex of 111162310 [PALB2] + BRCA2.
- BRIP1 activates the complex of 111159091 [MLH1] + 111145991 [PMS2].
- The complex of 111162310 [PALB2] + BRCA2 activates 111151791 [RAD51L2].

[Genes]
- 111158218: DNA polymerase zeta catalytic subunit isoform X1 [K02350; EC 2.7.7.7]
- 111139250: DNA topoisomerase 3-alpha [K03165; EC 5.6.2.1]
- 111142472: DNA topoisomerase 3-beta-1 [K03165; EC 5.6.2.1]
- 111147574: DNA polymerase eta isoform X1 [K03509; EC 2.7.7.7]
- 111142497: DNA polymerase iota isoform X1 [K03510; EC 2.7.7.7]
- 111148313: DNA polymerase kappa [K03511; EC 2.7.7.7]
- REV1 (111155910): DNA repair protein REV1 isoform X1 [K03515; EC 2.7.7.-]
- 111159884: DNA repair protein RAD51 homolog 1 [K04482]
- 111155108: transcription factor HES-1 [K06054]
- 111147364: serine/threonine-protein kinase ATR isoform X1 [K06640; EC 2.7.11.1]
- 111151679: replication protein A 70 kDa DNA-binding subunit [K07466]
- 111159091: DNA mismatch repair protein Mlh1 isoform X1 [K08734]
- BRCA2 (111158584): breast cancer type 2 susceptibility protein [K08775]
- MUS81 (111150168): crossover junction endonuclease MUS81 isoform X1 [K08991; EC 3.1.22.-]
- 111156132: structure-specific endonuclease subunit SLX4 isoform X1 [K10484]
- BRCA1 (111151634): breast cancer type 1 susceptibility protein isoform X1 [K10605; EC 2.3.2.27]
- FANCL (111148119): E3 ubiquitin-protein ligase FANCL isoform X1 [K10606; EC 2.3.2.27]
- 111143324: replication protein A 32 kDa subunit [K10739]
- 111147185: replication protein A 14 kDa subunit [K10740]
- 111159176: LOW QUALITY PROTEIN: replication protein A 30 kDa subunit [K10741]
- 111156170: DNA repair endonuclease XPF [K10848; EC 3.1.-.-]
- 111160761: DNA excision repair protein ERCC-1 isoform X1 [K10849]
- 111145991: mismatch repair endonuclease PMS2 isoform X1 [K10858]
- 111151791: DNA repair protein RAD51 homolog 3 [K10870]
- EME1 (111151347): crossover junction endonuclease EME1 isoform X1 [K10882; EC 3.1.22.-]
- EME2 (111156027): LOW QUALITY PROTEIN: probable crossover junction endonuclease EME2 [K10883]
- FANCA (111152747): Fanconi anemia group A protein isoform X1 [K10888]
- FANCB (111157180): Fanconi anemia group B protein [K10889]
- FANCC (111139106): Fanconi anemia group C protein [K10890]
- FANCD2 (111144112): Fanconi anemia group D2 protein isoform X1 [K10891]
- FANCE (111152258): Fanconi anemia group E protein [K10892]
- FANCF (111150018): Fanconi anemia group F protein [K10893]
- FANCG (111145450): Fanconi anemia group G protein isoform X1 [K10894]
- FANCI (111152618): Fanconi anemia group I protein isoform X1 [K10895]
- 111162310: partner and localizer of BRCA2 isoform X1 [K10897]
- FAAP24 (111161534): Fanconi anemia core complex-associated protein 24 [K10898]
- BLM (111152664): Bloom syndrome protein isoform X1 [K10901; EC 5.6.2.4]
- ATRIP (111144116): ATR-interacting protein isoform X1 [K10905]
- 111153577: recQ-mediated genome instability protein 1 isoform X1 [K10990]
- FAAP100 (111160399): Fanconi anemia core complex-associated protein 100 isoform X1 [K10993]
- 111156227: telomere length regulation protein TEL2 homolog [K11137]
- 111154631: centromere protein S-like [K11511]
- 111143364: ubiquitin carboxyl-terminal hydrolase 1 isoform X1 [K11832; EC 3.4.19.12]
- 111151072: ubiquitin-conjugating enzyme E2 T [K13960; EC 2.3.2.23]
- SLX1A (111162239): structure-specific endonuclease subunit SLX1 isoform X1 [K15078; EC 3.6.1.-]
- 111160421: centromere protein X [K15360]
- 111159164: WD repeat-containing protein 48 isoform X1 [K15361]
- BRIP1 (111151585): LOW QUALITY PROTEIN: Fanconi anemia group J protein [K15362; EC 5.6.2.3]
- 111152570: fanconi-associated nuclease 1 isoform X1 [K15363; EC 3.1.21.-, 3.1.4.1]
- 111156225: recQ-mediated genome instability protein 2 [K15365]
- 111149225: LOW QUALITY PROTEIN: DNA polymerase nu [K16618; EC 2.7.7.7]
